# RNA biosynthesis > RNA polymerase II-dependent transcription > transcription co-activation > TAF module shared with SAGA/TFIId complexes

Organism: Solanum lycopersicum
Source: MapMan bin assignment (PLAZA 5.0)

RNA biosynthesis > RNA polymerase II-dependent transcription > transcription co-activation > TAF module shared with SAGA/TFIId complexes > component TAF5 (1):
- LOC101268876 (transcription initiation factor TFIID subunit 5)

RNA biosynthesis > RNA polymerase II-dependent transcription > transcription co-activation > TAF module shared with SAGA/TFIId complexes > component TAF6 (2):
LOC101253325, LOC101264035

RNA biosynthesis > RNA polymerase II-dependent transcription > transcription co-activation > TAF module shared with SAGA/TFIId complexes > component TAF9 (1):
LOC101244946

RNA biosynthesis > RNA polymerase II-dependent transcription > transcription co-activation > TAF module shared with SAGA/TFIId complexes > component TAF10 (1):
LOC101254982

RNA biosynthesis > RNA polymerase II-dependent transcription > transcription co-activation > TAF module shared with SAGA/TFIId complexes > component TAF12 (3):
LOC101245068, LOC101257205, LOC101258141

Identifier: 15.3.4.1
Parent bin: RNA biosynthesis > RNA polymerase II-dependent transcription > transcription co-activation
Child terms with annotated genes: RNA biosynthesis > RNA polymerase II-dependent transcription > transcription co-activation > TAF module shared with SAGA/TFIId complexes > component TAF5 (1); RNA biosynthesis > RNA polymerase II-dependent transcription > transcription co-activation > TAF module shared with SAGA/TFIId complexes > component TAF6 (2); RNA biosynthesis > RNA polymerase II-dependent transcription > transcription co-activation > TAF module shared with SAGA/TFIId complexes > component TAF9 (1); RNA biosynthesis > RNA polymerase II-dependent transcription > transcription co-activation > TAF module shared with SAGA/TFIId complexes > component TAF10 (1); RNA biosynthesis > RNA polymerase II-dependent transcription > transcription co-activation > TAF module shared with SAGA/TFIId complexes > component TAF12 (3)
